N(7)-methylguanine-tRNA biosynthesis in Photobacterium galatheae

Class: tRNA modification. Proteins placed by automatic annotation (unreviewed entries).

Member: tRNA (guanine(46)-N(7))-methyltransferase (EC 2.1.1.33). Genes: trmB (EA58_04695, A0A066RQS9)
  guanosine(46) in tRNA + S-adenosyl-L-methionine = N(7)-methylguanosine(46) in tRNA + S-adenosyl-L-homocysteine [RHEA:42708]
